Thiamine diphosphate biosynthesis in Shewanella halifaxensis HAW-EB4

Class: Cofactor biosynthesis. Proteins placed by automatic annotation (unreviewed entries).

Sub-pathway: thiamine phosphate from 4-amino-2-methyl-5-diphosphomethylpyrimidine and 4-methyl-5-(2-phosphoethyl)-thiazole
Step 1 of 1: thiamine phosphate synthase (EC 2.5.1.3). Genes: thiE (Shal_1901, B0TRP8)
  2-(2-carboxy-4-methylthiazol-5-yl)ethyl phosphate + 4-amino-2-methyl-5-(diphosphooxymethyl)pyrimidine + 2 H(+) = thiamine phosphate + CO2 + diphosphate [RHEA:47848]
  2-[(2R,5Z)-2-carboxy-4-methylthiazol-5(2H)-ylidene]ethyl phosphate + 4-amino-2-methyl-5-(diphosphooxymethyl)pyrimidine + 2 H(+) = thiamine phosphate + CO2 + diphosphate [RHEA:47844]
  4-methyl-5-(2-phosphooxyethyl)-thiazole + 4-amino-2-methyl-5-(diphosphooxymethyl)pyrimidine + H(+) = thiamine phosphate + diphosphate [RHEA:22328]

Sub-pathway: thiamine diphosphate from thiamine phosphate
Step 1 of 1: thiamine-phosphate kinase (EC 2.7.4.16). Genes: thiL (Shal_1210, B0TJZ2)
  thiamine phosphate + ATP = thiamine diphosphate + ADP [RHEA:15913]
